A KEGG organism pathway
Organism: Sinomicrobium kalidii (Prokaryotes > Bacteria > Bacteroidota > Sinomicrobium)
The steps and any description are KEGG's general ones. This genome's genes are matched to them by orthology.
Only part of this genome's gene assignments is listed here.

Reactions:
  3-Cyano-L-alanine => gamma-Glutamyl-beta-cyanoalanine. 3-Cyano-L-alanine + L-Glutamate <=> gamma-Glutamyl-beta-cyanoalanine + H2O (R03970, EC 2.3.2.2). Catalysed by gamma-glutamyltranspeptidase / glutathione hydrolase: ggt (LS482_21590).
  3-Aminopropiononitrile => gamma-Glutamyl-beta-aminopropiononitrile. 3-Aminopropiononitrile + L-Glutamate <=> gamma-Glutamyl-beta-aminopropiononitrile + H2O (R03971, EC 2.3.2.2). Catalysed by gamma-glutamyltranspeptidase / glutathione hydrolase: ggt.
  Glycine <=> L-Serine. 5,10-Methylenetetrahydrofolate + Glycine + H2O <=> Tetrahydrofolate + L-Serine (R00945, EC 2.1.2.1). Catalysed by glycine hydroxymethyltransferase: LS482_00755.

This pathway is Cyanoamino acid metabolism - Sinomicrobium kalidii.
KEGG pathway sinh00460
Class: Metabolism > Metabolism of other amino acids
